Pathway: Selenocompound metabolism - Tessaracoccus defluvii
KEGG pathway tdf00450
Organism: Tessaracoccus defluvii (Prokaryotes > Bacteria > Actinomycetota > Tessaracoccus)
Projected from a reference pathway through KEGG orthologs, so not all of it need apply to this organism.
Class: Metabolism > Metabolism of other amino acids

## Reactions
- L-Selenocysteine => L-Alanine + Hydrogen selenide. L-Selenocysteine + Reduced acceptor <=> Hydrogen selenide + L-Alanine + Acceptor (R03599, EC 4.4.1.16). Catalysed by cysteine desulfurase / selenocysteine lyase: sufS (H9L22_03255).
- Selenate => Adenylyl selenate. ATP + Selenate <=> Diphosphate + Adenylyl selenate (R04929, EC 2.7.7.4). Catalysed by sulfate adenylyltransferase subunit 1: H9L22_00605; sulfate adenylyltransferase subunit 2: cysD (H9L22_00610).
- L-Selenocysteine => L-Selenocystathionine. O-Phosphorylhomoserine + L-Selenocysteine <=> L-Selenocystathionine + Orthophosphate (R04944, EC 2.5.1.48). Catalysed by cystathionine gamma-synthase: H9L22_11525.
- L-Selenocystathionine => Selenohomocysteine. L-Selenocystathionine + H2O <=> Selenohomocysteine + Ammonia + Pyruvate (R04941, EC 4.4.1.13). Catalysed by cysteine-S-conjugate beta-lyase: H9L22_12215, H9L22_14285, H9L22_14290.
- L-Selenocysteine => L-Selenocystathionine. O-Succinyl-L-homoserine + L-Selenocysteine <=> L-Selenocystathionine + Succinate (R04946, EC 2.5.1.48). Catalysed by cystathionine gamma-synthase: H9L22_11525.
- Selenite => Hydrogen selenide. Hydrogen selenide + 3 NADP+ + 3 H2O <=> Selenite + 3 NADPH + 5 H+ (R03596, EC 1.8.1.9). Catalysed by thioredoxin reductase (NADPH): trxB (H9L22_14540).
- Methylselenic acid => Methaneselenol. 2 NADPH + 2 H+ + Methylselenic acid <=> 2 NADP+ + 2 H2O + Methaneselenol (R09372, EC 1.8.1.9). Catalysed by thioredoxin reductase (NADPH): trxB.
